# Cellular respiration > pyruvate oxidation > mitochondrial pyruvate dehydrogenase complex > regulation

Organism: Chenopodium quinoa
Source: MapMan bin assignment (MapMan store resource 546)

Cellular respiration > pyruvate oxidation > mitochondrial pyruvate dehydrogenase complex > regulation > pyruvate dehydrogenase kinase (2):
aur62002558-ra aur62029978-ra

Identifier: 2.2.1.4
Parent bin: Cellular respiration > pyruvate oxidation > mitochondrial pyruvate dehydrogenase complex
Child terms with annotated genes: Cellular respiration > pyruvate oxidation > mitochondrial pyruvate dehydrogenase complex > regulation > pyruvate dehydrogenase kinase (2)
